# Peptidoglycan biosynthesis - Terrisporobacter hibernicus
KEGG pathway tem00550
Organism: Terrisporobacter hibernicus (Prokaryotes > Bacteria > Clostridia > Terrisporobacter)
Projected from a reference pathway through KEGG orthologs, so not all of it need apply to this organism.
Only part of this genome's gene assignments is listed here.
Class: Metabolism > Glycan biosynthesis and metabolism

[Reactions]
- UDP-N-acetyl-alpha-D-glucosamine => UDP-N-acetyl-3-(1-carboxyvinyl)-D-glucosamine. Phosphoenolpyruvate + UDP-N-acetyl-alpha-D-glucosamine <=> UDP-N-acetyl-3-(1-carboxyvinyl)-D-glucosamine + Orthophosphate (R00660, EC 2.5.1.7). Catalysed by UDP-N-acetylglucosamine 1-carboxyvinyltransferase: murA (JW646_10075), murA (JW646_14075).
- UDP-N-acetyl-3-(1-carboxyvinyl)-D-glucosamine => UDP-N-acetylmuramate. UDP-N-acetylmuramate + NAD+ <=> UDP-N-acetyl-3-(1-carboxyvinyl)-D-glucosamine + NADH + H+ (R03191, EC 1.3.1.98). Catalysed by UDP-N-acetylmuramate dehydrogenase: murB (JW646_07890).
- UDP-N-acetylmuramate => UDP-N-acetylmuramoyl-L-alanine. ATP + UDP-N-acetylmuramate + L-Alanine <=> ADP + Orthophosphate + UDP-N-acetylmuramoyl-L-alanine (R03193, EC 6.3.2.8). Catalysed by UDP-N-acetylmuramate--alanine ligase: murC (JW646_08320).
- UDP-N-acetylmuramoyl-L-alanine => UDP-N-acetylmuramoyl-L-alanyl-D-glutamate. ATP + UDP-N-acetylmuramoyl-L-alanine + D-Glutamate <=> ADP + Orthophosphate + UDP-N-acetylmuramoyl-L-alanyl-D-glutamate (R02783, EC 6.3.2.9). Catalysed by UDP-N-acetylmuramoylalanine--D-glutamate ligase: murD (JW646_14060).
- UDP-N-acetylmuramoyl-L-alanyl-gamma-D-glutamyl-L-lysine + D-Alanyl-D-alanine => UDPMurNAc(oyl-L-Ala-D-gamma-Glu-L-Lys-D-Ala-D-Ala). ATP + UDP-N-acetylmuramoyl-L-alanyl-gamma-D-glutamyl-L-lysine + D-Alanyl-D-alanine <=> ADP + Orthophosphate + UDPMurNAc(oyl-L-Ala-D-gamma-Glu-L-Lys-D-Ala-D-Ala) (R04573, EC 6.3.2.10). Catalysed by UDP-N-acetylmuramoyl-tripeptide--D-alanyl-D-alanine ligase: JW646_14050.
- UDPMurNAc(oyl-L-Ala-D-gamma-Glu-L-Lys-D-Ala-D-Ala) + di-trans,poly-cis-Undecaprenyl phosphate => MurAc(oyl-L-Ala-D-gamma-Glu-L-Lys-D-Ala-D-Ala)-diphospho-undecaprenol. UDPMurNAc(oyl-L-Ala-D-gamma-Glu-L-Lys-D-Ala-D-Ala) + di-trans,poly-cis-Undecaprenyl phosphate <=> UMP + MurAc(oyl-L-Ala-D-gamma-Glu-L-Lys-D-Ala-D-Ala)-diphospho-undecaprenol (R05629, EC 2.7.8.13). Catalysed by phospho-N-acetylmuramoyl-pentapeptide-transferase: mraY (JW646_14055).
- MurAc(oyl-L-Ala-D-gamma-Glu-L-Lys-D-Ala-D-Ala)-diphospho-undecaprenol => Undecaprenyl-diphospho-N-acetylmuramoyl-(N-acetylglucosamine)-L-alanyl-gamma-D-glutamyl-L-lysyl-D-alanyl-D-alanine. MurAc(oyl-L-Ala-D-gamma-Glu-L-Lys-D-Ala-D-Ala)-diphospho-undecaprenol + UDP-N-acetyl-alpha-D-glucosamine <=> Undecaprenyl-diphospho-N-acetylmuramoyl-(N-acetylglucosamine)-L-alanyl-gamma-D-glutamyl-L-lysyl-D-alanyl-D-alanine + UDP (R05662, EC 2.4.1.227). Catalysed by UDP-N-acetylglucosamine--N-acetylmuramyl-(pentapeptide) pyrophosphoryl-undecaprenol N-acetylglucosamine transferase: murG (JW646_14070).
- UDP-N-acetylmuramoyl-L-alanyl-D-glutamate => UDP-N-acetylmuramoyl-L-alanyl-gamma-D-glutamyl-meso-2,6-diaminopimelate. ATP + UDP-N-acetylmuramoyl-L-alanyl-D-glutamate + meso-2,6-Diaminoheptanedioate <=> ADP + Orthophosphate + UDP-N-acetylmuramoyl-L-alanyl-gamma-D-glutamyl-meso-2,6-diaminopimelate (R02788, EC 6.3.2.13). Catalysed by UDP-N-acetylmuramoyl-L-alanyl-D-glutamate--2,6-diaminopimelate ligase: JW646_02170, JW646_03500.
- UDP-N-acetylmuramoyl-L-alanyl-gamma-D-glutamyl-meso-2,6-diaminopimelate + D-Alanyl-D-alanine => UDP-N-acetylmuramoyl-L-alanyl-D-glutamyl-6-carboxy-L-lysyl-D-alanyl-D-alanine. ATP + UDP-N-acetylmuramoyl-L-alanyl-gamma-D-glutamyl-meso-2,6-diaminopimelate + D-Alanyl-D-alanine <=> ADP + Orthophosphate + UDP-N-acetylmuramoyl-L-alanyl-D-glutamyl-6-carboxy-L-lysyl-D-alanyl-D-alanine (R04617, EC 6.3.2.10). Catalysed by UDP-N-acetylmuramoyl-tripeptide--D-alanyl-D-alanine ligase: JW646_14050.
- UDP-N-acetylmuramoyl-L-alanyl-D-glutamyl-6-carboxy-L-lysyl-D-alanyl-D-alanine + di-trans,poly-cis-Undecaprenyl phosphate => Undecaprenyl-diphospho-N-acetylmuramoyl-L-alanyl-D-glutamyl-meso-2,6-diaminopimeloyl-D-alanyl-D-alanine. UDP-N-acetylmuramoyl-L-alanyl-D-glutamyl-6-carboxy-L-lysyl-D-alanyl-D-alanine + di-trans,poly-cis-Undecaprenyl phosphate <=> UMP + Undecaprenyl-diphospho-N-acetylmuramoyl-L-alanyl-D-glutamyl-meso-2,6-diaminopimeloyl-D-alanyl-D-alanine (R05630, EC 2.7.8.13). Catalysed by phospho-N-acetylmuramoyl-pentapeptide-transferase: mraY.
- Undecaprenyl-diphospho-N-acetylmuramoyl-L-alanyl-D-glutamyl-meso-2,6-diaminopimeloyl-D-alanyl-D-alanine => Undecaprenyl-diphospho-N-acetylmuramoyl-(N-acetylglucosamine)-L-alanyl-D-glutamyl-meso-2,6-diaminopimeloyl-D-alanyl-D-alanine. Undecaprenyl-diphospho-N-acetylmuramoyl-L-alanyl-D-glutamyl-meso-2,6-diaminopimeloyl-D-alanyl-D-alanine + UDP-N-acetyl-alpha-D-glucosamine <=> Undecaprenyl-diphospho-N-acetylmuramoyl-(N-acetylglucosamine)-L-alanyl-D-glutamyl-meso-2,6-diaminopimeloyl-D-alanyl-D-alanine + UDP (R05032, EC 2.4.1.227). Catalysed by UDP-N-acetylglucosamine--N-acetylmuramyl-(pentapeptide) pyrophosphoryl-undecaprenol N-acetylglucosamine transferase: murG.
- UDP-N-acetyl-3-(1-carboxyvinyl)-D-glucosamine => UDP-N-acetylmuramate. UDP-N-acetylmuramate + NADP+ <=> UDP-N-acetyl-3-(1-carboxyvinyl)-D-glucosamine + NADPH + H+ (R03192, EC 1.3.1.98). Catalysed by UDP-N-acetylmuramate dehydrogenase: murB.
- D-Alanine <=> D-Alanyl-D-alanine. ATP + 2 D-Alanine <=> ADP + Orthophosphate + D-Alanyl-D-alanine (R01150, EC 6.3.2.4). Catalysed by D-alanine-D-alanine ligase: JW646_15515.
- trans,trans-Farnesyl diphosphate => di-trans,poly-cis-Undecaprenyl diphosphate. trans,trans-Farnesyl diphosphate + 8 Isopentenyl diphosphate <=> di-trans,poly-cis-Undecaprenyl diphosphate + 8 Diphosphate (R06447, EC 2.5.1.31). Catalysed by undecaprenyl diphosphate synthase: JW646_02520, JW646_18905.
- di-trans,poly-cis-Undecaprenyl diphosphate => di-trans,poly-cis-Undecaprenyl phosphate. di-trans,poly-cis-Undecaprenyl diphosphate + H2O <=> di-trans,poly-cis-Undecaprenyl phosphate + Orthophosphate (R05627, EC 3.6.1.27). Catalysed by undecaprenyl-diphosphatase: JW646_05715, JW646_15980.

[Other genes on the map]
- spoVE (JW646_14065): stage V sporulation protein E [K03588; EC 2.4.99.28]
- JW646_11055: transglycosylase domain-containing protein [K05366; EC 2.4.99.28, 3.4.16.4]
- JW646_12830: penicillin-binding protein [K05515; EC 3.4.16.4]
- JW646_14620: penicillin-binding protein 2 [K05515; EC 3.4.16.4]
- rodA (JW646_12850): rod shape-determining protein RodA [K05837; EC 2.4.99.28]
- JW646_12975: D-alanyl-D-alanine carboxypeptidase [K07258; EC 3.4.16.4]
- JW646_15075: D-alanyl-D-alanine carboxypeptidase [K07258; EC 3.4.16.4]
- JW646_19945: serine hydrolase [K07258; EC 3.4.16.4]
- JW646_07145: M15 family metallopeptidase [K07260; EC 3.4.17.14]
- JW646_14045: stage V sporulation protein D [K08384]
